Glutamate metabolism in Pedobacter agri PB92
Subsystem of EMBL GEMs Pedobacter agri PB92, a genome-scale metabolic model of Pedobacter agri PB92. It holds 3 reactions and 2 genes.
The model file names no subsystems; reactions are grouped by the subsystem or pathway that their identifiers have in BiGG, VMH, KEGG or MetaCyc, so a group may be only a fragment of its pathway.

1. Glutamate dehydrogenase  NAD (GLUDxi), EC 1.4.1.4
   L-Glutamate + H2O + NAD+ => 2-Oxoglutarate + H+ + NADH + Ammonium  (cytosol)
   Genes: OQZ29_RS18555 [WP_010602526_1]

2. Glutamate dehydrogenase (NADP) (GLUDy), EC 1.4.1.4
   L-Glutamate + H2O + NADP+ <=> 2-Oxoglutarate + H+ + NADPH + Ammonium  (cytosol)
   Genes: OQZ29_RS18555 [WP_010602526_1]

3. Glutaminase (GLUNpp), EC 6.3.5.5
   L-Glutamine + H2O => L-Glutamate + Ammonium  (periplasm)
   Genes: OQZ29_RS14455 [WP_010601277_1]

Genes: OQZ29_RS18555, OQZ29_RS14455